Protein export - Cedecea neteri SSMD04
KEGG pathway cnt03060
Organism: Cedecea neteri SSMD04 (Prokaryotes > Bacteria > Enterobacteria > Cedecea)
Genes are placed on KEGG's reference pathway by orthology. The organism may not use every step.
Class: Genetic Information Processing > Folding, sorting and degradation

The protein export is the active transport of proteins from the cytoplasm to the exterior of the cell, or to the periplasmic compartment in Gram-negative bacteria. The sec dependent pathway is the general protein export system that transports newly synthesized proteins into or across the cell membrane. The translocation channel is formed from a conserved trimeric membrane protein complex, called the Sec61/SecY complex. The twin-arginine translocation (Tat) pathway is another protein transport system that transports folded proteins in bacteria, archaea, and chloroplasts. Many Tat systems comprise three functionally different membrane proteins, TatA, TatB, and TatC, but TatA and TatE seem to have overlapping functions, with TatA having by far the more important role.

Genes
  secY (JT31_14305): preprotein translocase subunit SecY [K03076]
  secE (JT31_11330): preprotein translocase subunit SecE [K03073]
  secG (JT31_14875): preprotein translocase subunit SecG [K03075]
  secD (JT31_07595): preprotein translocase subunit SecD [K03072]
  JT31_07590: preprotein translocase subunit SecF [K03074]
  yajC (JT31_07600): preprotein translocase subunit YajC [K03210]
  JT31_13000: membrane protein insertase [K03217]
  secA (JT31_08745): preprotein translocase subunit SecA [K03070; EC 7.4.2.8]
  JT31_12090: preprotein translocase subunit SecB [K03071]
  JT31_08750: SecA regulator SecM [K13301]
  JT31_17215: signal recognition particle [K03106; EC 3.6.5.4]
  JT31_13620: cell division protein FtsY [K03110]
  JT31_22840: arsenic ABC transporter ATPase [K01551; EC 7.3.2.7, 7.3.-.-]
  JT31_11465: preprotein translocase subunit TatA [K03116]
  JT31_11460: preprotein translocase [K03117]
  JT31_11455: twin-arginine protein translocation system subunit TatC [K03118]
  tatE (JT31_06570): preprotein translocase subunit SecE [K03425]
  JT31_17415: signal peptidase I [K03100; EC 3.4.21.89]
  lspA (JT31_09055): lipoprotein signal peptidase [K03101; EC 3.4.23.36]
